Predicted complex IGHMBP2-NELFA-NELFB-NELFCD and others
Organism: Homo sapiens
Complex Portal accession: CPX-19616

Components:
- NELFE (Negative elongation factor E, UniProt P18615)
- IGHMBP2 (DNA-binding protein SMUBP-2, UniProt P38935)
- XYLT1 (Xylosyltransferase 1, UniProt Q86Y38)
- NELFCD (Negative elongation factor C/D, UniProt Q8IXH7)
- NELFB (Negative elongation factor B, UniProt Q8WX92)
- TMEM141 (Transmembrane protein 141, UniProt Q96I45)
- NELFA (Negative elongation factor A, UniProt Q9H3P2)

hu.MAP: huMAP3_01088.1
Evidence: machine learning method evidence used in automatic assertion (ECO:0008004)